Tyrosine metabolism - Rhodococcus qingshengii
KEGG pathway rqi00350
Organism: Rhodococcus qingshengii (Prokaryotes > Bacteria > Actinomycetota > Rhodococcus)
Derived from the reference map by orthology, which does not show that the pathway is active here.
Class: Metabolism > Amino acid metabolism

[Tyrosine degradation, tyrosine => homogentisate (module M00044, partly present)]
Step 1: L-Tyrosine <=> 3-(4-Hydroxyphenyl)pyruvate. L-Tyrosine + 2-Oxoglutarate <=> 3-(4-Hydroxyphenyl)pyruvate + L-Glutamate (R00734, EC 2.6.1.1, 2.6.1.9). Catalysed by aspartate aminotransferase: C1M55_01535; histidinol-phosphate aminotransferase: C1M55_25905, hisC (C1M55_01565), C1M55_16990, C1M55_18030.
Step 2: 3-(4-Hydroxyphenyl)pyruvate => Homogentisate. 3-(4-Hydroxyphenyl)pyruvate + Oxygen <=> Homogentisate + CO2 (R02521, EC 1.13.11.27). Catalysed by 4-hydroxyphenylpyruvate dioxygenase: hppD (C1M55_25575).
Step 3: Homogentisate => 4-Maleylacetoacetate. Homogentisate + Oxygen <=> 4-Maleylacetoacetate (R02519, EC 1.13.11.5). Catalysed by homogentisate 1,2-dioxygenase: C1M55_23750.
Step 4: 4-Maleylacetoacetate => 4-Fumarylacetoacetate. Reaction R03181. No gene is listed for this step.
Step 5: 4-Fumarylacetoacetate => Acetoacetate + Fumarate. Acetoacetate + Fumarate <=> 4-Fumarylacetoacetate + H2O (R01364, EC 3.7.1.2). Catalysed by fumarylacetoacetase: fahA (C1M55_23760).

[Further reactions]
- 3,4-Dihydroxyphenylacetaldehyde => 3,4-Dihydroxyphenylacetate. 3,4-Dihydroxyphenylacetaldehyde + NAD+ + H2O <=> 3,4-Dihydroxyphenylacetate + NADH + H+ (R03300, EC 1.2.1.39). Catalysed by phenylacetaldehyde dehydrogenase: C1M55_09205.
- Tyramine => 4-Hydroxyphenylacetaldehyde. Tyramine + H2O + Oxygen <=> 4-Hydroxyphenylacetaldehyde + Ammonia + Hydrogen peroxide (R02382, EC 1.4.3.4). Catalysed by monoamine oxidase: C1M55_06365.
- 4-Hydroxyphenylacetaldehyde <=> 4-Hydroxyphenylacetate. 4-Hydroxyphenylacetaldehyde + NAD+ + H2O <=> 4-Hydroxyphenylacetate + NADH + H+ (R02695, EC 1.2.1.39). Catalysed by phenylacetaldehyde dehydrogenase: C1M55_09205.
- Maleylpyruvate <=> 3-Fumarylpyruvate (R03868, EC 5.2.1.4). Catalysed by maleylpyruvate isomerase: C1M55_11240.
- 4-Hydroxyphenylacetate => 3,4-Dihydroxyphenylacetate. 4-Hydroxyphenylacetate + Oxygen + NADH + H+ <=> 3,4-Dihydroxyphenylacetate + NAD+ + H2O (R02698, EC 1.14.14.9). Catalysed by 4-hydroxyphenylacetate 3-monooxygenase: C1M55_27390.
- 4-Hydroxyphenylacetaldehyde => 4-Hydroxyphenylethanol. 4-Hydroxyphenylethanol + NAD+ <=> 4-Hydroxyphenylacetaldehyde + NADH + H+ (R04304, EC 1.1.1.90). Catalysed by aryl-alcohol dehydrogenase: C1M55_24375.
- Succinate semialdehyde => Succinate. Succinate semialdehyde + NAD+ + H2O <=> Succinate + NADH + H+ (R00713, EC 1.2.1.16). Catalysed by succinate-semialdehyde dehydrogenase / glutarate-semialdehyde dehydrogenase: C1M55_26345, C1M55_00485, C1M55_03295, C1M55_22335.
- Succinate semialdehyde => Succinate. Succinate semialdehyde + NADP+ + H2O <=> Succinate + NADPH + H+ (R00714, EC 1.2.1.16, 1.2.1.79). Catalysed by succinate-semialdehyde dehydrogenase / glutarate-semialdehyde dehydrogenase: C1M55_26345, C1M55_00485, C1M55_03295, C1M55_22335.
- Dopamine => 3,4-Dihydroxyphenylacetaldehyde. Dopamine + H2O + Oxygen <=> 3,4-Dihydroxyphenylacetaldehyde + Ammonia + Hydrogen peroxide (R04300, EC 1.4.3.4). Catalysed by monoamine oxidase: C1M55_06365.
- 3-Methoxytyramine => 3-Methoxy-4-hydroxyphenylacetaldehyde. 3-Methoxytyramine + H2O + Oxygen <=> 3-Methoxy-4-hydroxyphenylacetaldehyde + Hydrogen peroxide + Ammonia (R04890, EC 1.4.3.4). Catalysed by monoamine oxidase: C1M55_06365.
- L-Noradrenaline => 3,4-Dihydroxymandelaldehyde. L-Noradrenaline + H2O + Oxygen <=> 3,4-Dihydroxymandelaldehyde + Ammonia + Hydrogen peroxide (R02532, EC 1.4.3.4). Catalysed by monoamine oxidase: C1M55_06365.
- L-Normetanephrine => 3-Methoxy-4-hydroxyphenylglycolaldehyde. L-Normetanephrine + H2O + Oxygen <=> 3-Methoxy-4-hydroxyphenylglycolaldehyde + Ammonia + Hydrogen peroxide (R04893, EC 1.4.3.4). Catalysed by monoamine oxidase: C1M55_06365.
- L-Adrenaline => 3,4-Dihydroxymandelaldehyde. L-Adrenaline + H2O + Oxygen <=> 3,4-Dihydroxymandelaldehyde + Methylamine + Hydrogen peroxide (R02919, EC 1.4.3.4). Catalysed by monoamine oxidase: C1M55_06365.
- L-Metanephrine => 3-Methoxy-4-hydroxyphenylglycolaldehyde. L-Metanephrine + H2O + Oxygen <=> 3-Methoxy-4-hydroxyphenylglycolaldehyde + Hydrogen peroxide + Methylamine (R04894, EC 1.4.3.4). Catalysed by monoamine oxidase: C1M55_06365.
- 3-Hydroxyphenylacetate => 3,4-Dihydroxyphenylacetate. 3-Hydroxyphenylacetate + Oxygen + NADH + H+ <=> 3,4-Dihydroxyphenylacetate + NAD+ + H2O (R03299, EC 1.14.14.9). Catalysed by 4-hydroxyphenylacetate 3-monooxygenase: C1M55_27390.
- 3,4-Dihydroxyphenylethyleneglycol <=> 3,4-Dihydroxymandelaldehyde. 3,4-Dihydroxyphenylethyleneglycol + NAD+ <=> 3,4-Dihydroxymandelaldehyde + NADH + H+ (R04880, EC 1.1.1.1). Catalysed by S-(hydroxymethyl)glutathione dehydrogenase / alcohol dehydrogenase: C1M55_18125; alcohol dehydrogenase, propanol-preferring: C1M55_12475, C1M55_29005.
